Organism: Solanum lycopersicum
Source: PlantRegMap
Method: promoter scan with the factor's binding motif, no further support

Genes with the motif in their promoter (1133):
Solyc10g054890.1, Solyc05g047430.1, Solyc08g013820.2, Solyc09g089690.2, Solyc02g049110.1, Solyc11g040120.1, Solyc09g092100.2, Solyc01g056900.1, Solyc09g064420.2, Solyc09g083370.2, Solyc00g009800.1, Solyc12g010480.1, Solyc11g065840.1, Solyc12g098190.1, Solyc04g014850.2, Solyc10g036600.1, Solyc08g008130.2, Solyc00g031730.1, Solyc07g007230.2, Solyc09g008400.2, Solyc08g082670.2, Solyc03g098370.1, Solyc01g095170.2, Solyc10g083800.1, Solyc03g119520.2,
Solyc06g073910.2, Solyc05g014610.1, Solyc09g075220.1, Solyc05g023910.1, Solyc03g112920.1, Solyc00g124850.1, Solyc01g022770.1, Solyc00g036750.1, Solyc07g052870.1, Solyc05g042140.1, Solyc04g016500.1, Solyc11g069390.1, Solyc02g021790.1, Solyc12g008970.1, Solyc12g094590.1, Solyc02g032210.1, Solyc00g010410.1, Solyc00g010540.1, Solyc01g091930.2, Solyc03g065220.1, Solyc06g048620.2, Solyc08g067690.1, WRKY72b, Solyc09g014520.2, Solyc06g069250.1,
Solyc00g010530.1, Solyc05g051340.1, Solyc11g065490.1, Solyc06g059770.1, Solyc08g077750.2, Solyc01g016390.2, Solyc03g083560.1, Solyc11g019970.1, Solyc08g074410.2, Solyc08g044520.1, Solyc07g026700.1, Solyc12g011380.1, Solyc00g031360.1, Solyc06g065840.2, Solyc06g052130.1, Solyc02g077580.1, Solyc03g114850.2, Solyc06g076810.1, Rmc, Solyc00g044750.1, Solyc09g018000.1, Solyc00g181240.1, ABCG4, Solyc02g014660.1, Solyc00g066140.1,
Solyc11g010630.2, Solyc01g013790.1, Solyc06g019180.1, Solyc03g083660.1, Solyc12g062660.1, Solyc01g098870.2, Solyc03g078250.1, Solyc01g008310.2, Solyc05g032740.1, Solyc08g066590.2, Solyc00g007230.1, Solyc03g059320.1, Solyc01g109070.2, Solyc06g008520.2, Solyc06g083940.1, CycA3, Solyc03g005920.2, Solyc07g006580.2, Solyc04g010140.1, Solyc08g008020.1, Solyc01g014010.1, Solyc07g007210.2, Solyc10g024470.1, Solyc02g094430.2, Solyc01g090850.2,
Solyc03g044870.1, Solyc08g082200.2, Solyc03g063080.1, Solyc11g072650.1, Solyc01g110220.1, Solyc04g079110.1, Solyc02g022840.1, Solyc05g053950.2, Solyc03g117160.2, Solyc11g042990.1, Solyc07g049200.2, Solyc10g074520.1, Solyc01g010980.1, Solyc02g070710.1, Solyc04g009170.1, Solyc11g012700.1, Solyc01g058500.2, Solyc02g093260.1, Solyc00g008140.1, Solyc00g093100.1, Solyc04g009570.2, Solyc04g026100.1, Solyc08g075090.2, Solyc00g022920.1, Solyc07g064200.2,
Solyc11g027920.1, Solyc06g065510.2, Solyc04g082980.1, Solyc03g025900.2, Solyc02g069910.1, Solyc00g126430.1, Solyc01g086970.2, Solyc07g043400.1, Solyc01g006680.2, Solyc11g010840.1, Solyc07g064660.1, Solyc12g019730.1, Solyc08g013710.2, Solyc01g098450.2, Solyc00g110060.1, Solyc01g056890.1, Solyc05g010570.2, Solyc01g058710.1, Solyc12g049630.1, Solyc01g100790.1, Solyc09g061720.2, Solyc00g021530.1, Solyc00g130180.1, Solyc01g094210.2, Solyc08g078270.2,
Solyc01g065680.2, Solyc02g094190.2, Solyc05g012940.2, Solyc00g082550.1, Solyc01g008760.2, Solyc03g112340.1, Solyc07g064690.1, Solyc09g010870.2, Solyc06g049000.1, Solyc01g079770.2, Solyc04g081480.1, Solyc01g080610.2, Solyc08g082410.2, Solyc12g038370.1, Solyc02g055430.1, Solyc04g072450.2, Solyc11g030580.1, Solyc03g058810.1, Solyc03g083640.1, Solyc07g009370.1, Solyc03g013420.1, Solyc11g028130.1, Solyc04g079860.1, Solyc10g085930.1, Solyc11g030410.1,
Solyc06g048920.2, Solyc02g077910.2, Solyc07g017400.2, Solyc02g071850.1, Solyc04g076530.2, Solyc09g005870.1, Solyc10g086120.1, Solyc12g098830.1, Solyc07g064940.2, Solyc08g082350.2, Solyc10g052810.1, Solyc00g109850.1, Solyc00g010110.1, Solyc07g007700.1, Solyc03g120070.2, Solyc01g097750.1, Solyc02g037520.1, GR1, Solyc03g006340.2, Solyc06g074530.1, Solyc07g042460.1, Ty-6, Solyc08g005340.1, Solyc00g028550.1, Solyc09g008860.2,
Solyc03g117270.1, Solyc02g014610.1, Solyc08g006670.2, Solyc08g066040.1, Solyc09g057750.1, Solyc00g121730.1, Solyc02g076850.1, Solyc00g042120.1, Solyc02g081520.2, Solyc03g116220.1, Solyc00g028520.1, Solyc07g056440.2, Solyc07g018090.2, Solyc03g077900.1, Solyc06g007610.2, Solyc07g032320.1, Solyc00g015600.1, Solyc12g096700.1, Solyc06g065600.1, Solyc10g083110.1, Solyc01g110230.1, Solyc08g075780.2, Solyc00g139760.1, ODC, Solyc07g021050.1,
Solyc11g006970.1, Solyc00g017230.1, Solyc11g051230.1, Solyc11g065160.1, Solyc10g078730.1, Solyc01g104490.2, Solyc01g005480.2, Solyc04g064570.2, Solyc10g018560.1, Solyc08g081040.2, Solyc06g082920.2, Solyc12g042990.1, Solyc01g059810.1, Solyc02g067520.2, Solyc06g072310.2, Solyc01g094510.1, ERF7, Solyc02g090180.2, Solyc06g008310.2, Solyc10g080660.1, Solyc00g073910.1, Solyc00g135050.1, Solyc12g043020.1, Solyc03g117220.1, Solyc02g080990.1,
Solyc09g065170.1, Solyc01g108710.2, Solyc07g063890.2, Solyc10g018690.1, SGT1, Solyc00g008070.1, Solyc11g027710.1, Solyc02g088830.2, Solyc04g051720.2, Solyc11g011220.1, Solyc06g008530.1, Solyc09g072970.2, Solyc07g006630.2, Solyc03g051770.2, Solyc03g093590.1, Solyc00g012670.1, Solyc06g007470.2, Solyc07g053660.2, Solyc02g082130.1, Solyc07g006100.2, Solyc04g080710.2, Solyc05g012360.2, Solyc12g096120.1, Solyc02g094100.2, cel5,
Solyc12g009590.1, Solyc10g083180.1, Solyc03g112490.1, Solyc10g045360.1, Solyc12g035170.1, sumo, Solyc04g074260.1, Solyc11g065960.1, Solyc11g066760.1, Solyc04g064750.1, Solyc01g079730.1, Solyc10g085810.1, Solyc04g024800.1, Solyc11g013060.1, Solyc08g062540.1, Solyc05g008320.1, Solyc12g006270.1, PLC7, Solyc11g005020.1, Solyc01g111940.2, Solyc07g007040.2, Solyc06g060450.2, Solyc11g068580.1, Solyc00g030210.1, Solyc07g032030.1,
Solyc11g072620.1, Solyc00g031490.1, Solyc01g086770.1, Solyc10g005930.1, Solyc10g005540.2, Solyc12g014570.1, Solyc10g080070.1, Solyc10g080020.1, Solyc00g113740.1, Solyc06g051590.1, Solyc07g008860.2, Solyc09g014160.1, Solyc10g044950.1, Solyc01g056370.2, Solyc04g025170.2, Solyc01g018050.1, Solyc08g077990.2, Solyc09g011750.2, Solyc05g009800.2, Solyc01g011270.1, Solyc00g031710.1, Solyc08g065290.1, Solyc00g133710.1, Solyc00g113730.1, Solyc04g056480.1,
Solyc01g079380.1, Solyc02g063350.1, Solyc08g077040.2, Solyc10g081040.1, Solyc08g074380.1, Solyc12g006110.1, Solyc10g018090.1, Solyc00g031380.1, Solyc12g088630.1, Solyc08g075730.2, Solyc00g013170.1, Solyc10g007390.2, Solyc06g073890.2, Solyc06g073980.2, Solyc08g062100.1, Solyc02g086190.1, Solyc00g025520.1, Solyc00g099470.1, Solyc12g077610.1, Solyc01g008340.2, Solyc04g015140.1, Solyc07g006810.2, Solyc00g028540.1, Solyc04g026290.1, Solyc06g052110.1,
Solyc12g042440.1, Solyc07g021610.1, Solyc07g052860.1, Solyc00g092890.1, Solyc04g082470.1, Solyc08g074550.2, Solyc01g010610.1, Solyc12g070120.1, Solyc00g029070.1, Solyc04g056580.2, Solyc11g011970.1, Solyc00g031050.1, Solyc11g039510.1, Solyc07g065960.1, Solyc10g008800.2, Solyc04g058070.2, Solyc00g031040.1, Solyc08g013990.2, Solyc05g013020.1, Solyc06g052140.1, LAT61, Solyc00g035020.1, Solyc06g076050.2, Solyc06g042970.1, Solyc04g077530.1,
Solyc09g089720.1, Solyc01g104520.1, Solyc00g134820.1, Solyc05g052230.1, Solyc00g153980.1, Solyc08g006940.2, Solyc10g007380.1, Solyc06g064550.2, Solyc04g005890.1, Solyc09g060210.1, Solyc05g050490.2, Solyc11g072400.1, C5-SD, Solyc02g062290.2, Solyc01g104600.2, Solyc06g074400.2, Solyc01g098860.2, Solyc10g055610.1, Solyc12g044350.1, Solyc08g028660.1, Solyc02g038690.1, Solyc08g082330.2, Solyc09g037160.1, Solyc08g062560.2, OFP6,
Solyc00g055980.1, Solyc01g057160.1, Solyc10g074610.1, Solyc09g097960.2, Solyc01g016910.1, Solyc11g069400.1, Solyc00g071590.1, Solyc10g076770.1, Solyc08g061150.1, Solyc09g098340.2, Solyc07g055100.2, Solyc02g033050.1, Solyc04g007420.2, Solyc02g094640.2, Solyc11g050890.1, Solyc12g016160.1, Solyc06g060880.2, Solyc09g010450.1, Solyc12g010910.1, Solyc07g015770.1, Solyc09g009770.2, Solyc06g066300.1, Solyc02g078860.2, Solyc05g047510.1, Solyc05g021120.1,
Solyc11g030500.1, Solyc03g112910.2, Solyc08g007170.1, Solyc00g257110.2, Solyc08g078310.2, Solyc00g015610.1, Solyc01g100170.2, Solyc01g014500.1, Solyc00g124840.1, Solyc01g106020.2, Solyc01g058660.1, Solyc02g068980.1, Solyc03g117900.2, Solyc10g007130.2, Solyc01g090330.1, Solyc01g099970.2, Solyc02g014120.1, Solyc05g015900.2, Solyc05g052090.1, Solyc02g077930.1, Solyc00g036760.1, Solyc09g018960.2, Solyc04g074250.1, Solyc00g130190.1, Solyc10g080120.1,
Solyc00g012800.1, Solyc01g058300.1, Solyc08g013790.1, Solyc01g105380.1, Solyc05g009860.1, Solyc05g023900.1, Solyc01g080900.2, Solyc06g005080.2, Solyc03g006470.2, Solyc03g118420.2, Solyc01g105670.2, Solyc01g007190.2, Solyc00g065630.1, Solyc03g114660.1, Solyc06g068840.2, Solyc10g044970.1, Solyc02g092650.2, Solyc05g018340.2, Solyc02g082340.2, Solyc02g061670.1, Solyc00g129680.1, Solyc00g031370.1, Solyc04g076390.2, Solyc10g006520.2, Solyc06g016660.2,
Solyc00g026900.1, Solyc08g080000.2, Solyc08g041920.1, TPSI1, Solyc10g079640.1, Solyc04g040050.1, Solyc11g069600.1, Solyc01g057800.1, Solyc07g054020.1, Solyc02g070460.2, Solyc00g120930.1, Solyc00g099460.1, Solyc08g048110.1, Solyc12g015930.1, Solyc00g071180.2, Solyc06g052120.2, Solyc01g112370.2, Solyc09g092230.2, Solyc05g016000.1, Solyc10g050350.1, Solyc12g005900.1, Solyc03g044620.2, Solyc08g066160.2, Solyc12g009620.1, Solyc05g006630.2,
Solyc10g044990.1, Solyc05g013780.2, Solyc00g027970.1, Solyc02g061610.1, Solyc10g018100.1, Solyc04g009870.1, Solyc09g018280.1, Solyc06g060440.1, Solyc11g068700.1, Solyc09g007410.2, Solyc09g074420.2, Solyc01g110490.2, Solyc03g118700.2, Solyc05g023620.1, Solyc00g007580.1, Solyc09g015710.1, Solyc04g008980.2, Solyc08g082640.2, Solyc01g088720.2, Solyc07g062200.1, Solyc06g069380.2, Solyc00g121230.1, Solyc04g082820.2, ERF36, Solyc00g010210.1,
Solyc12g077520.1, Solyc10g050400.1, Solyc03g005230.2, Solyc08g061390.1, Solyc04g026380.2, Solyc12g013480.1, Solyc12g017670.1, Solyc02g089800.2, Solyc11g027690.1, Solyc05g056550.2, Solyc04g024770.1, Solyc11g068570.1, Solyc11g005380.1, Solyc00g011140.1, Solyc09g060120.1, Solyc01g056740.1, Solyc11g012660.1, Solyc10g083410.1, Solyc04g050360.1, ARF12, Solyc11g065930.1, Solyc09g005160.1, Solyc09g020020.1, Solyc04g008450.2, Solyc11g056450.1,
Solyc03g117880.1, Solyc09g063030.2, Solyc12g036640.1, Solyc01g048610.1, Solyc08g079010.1, Solyc00g020950.1, Solyc08g080900.2, Solyc04g017990.1, Solyc06g062750.2, Solyc06g072890.1, Solyc04g071670.1, Solyc01g107750.2, Solyc06g075390.2, Solyc03g077940.1, Solyc00g181250.2, Solyc05g025620.1, Solyc04g024960.1, NRC4c, Solyc10g080060.1, Solyc04g079320.2, Solyc06g036650.1, Solyc01g109160.2, Solyc09g014510.2, MYC2, Solyc08g028730.1,
Solyc09g018910.1, Solyc07g026530.1, Solyc00g079050.1, Solyc01g111890.2, Solyc01g058560.1, Solyc08g042140.2, Solyc05g050400.2, Solyc06g005350.2, Solyc09g056250.1, Solyc04g009480.1, Solyc11g006860.1, Solyc00g013770.1, Solyc01g087500.2, Solyc02g080130.2, Solyc01g102460.2, Solyc05g026200.1, Solyc11g068710.1, Solyc10g062010.1, Solyc00g125260.1, Solyc08g036420.1, Solyc01g091090.2, Solyc01g044290.1, Solyc10g047250.1, Solyc00g112490.1, Solyc08g074370.2,
Solyc06g019200.2, Solyc12g035610.1, Solyc07g025300.1, Solyc00g041190.1, Solyc09g011240.2, Solyc08g077570.1, Solyc03g112370.1, Solyc06g075790.2, Solyc10g051080.1, Solyc09g009720.1, Solyc03g096760.1, Solyc10g006330.2, Solyc11g010440.1, Solyc09g011450.2, Solyc10g018770.1, Solyc00g041200.1, Solyc11g042620.1, Solyc02g070650.2, Solyc09g015120.2, Solyc05g007740.1, Solyc03g112690.1, Solyc03g094080.2, Solyc01g006200.2, Solyc06g073510.2, Solyc06g071530.2,
Solyc05g018120.1, Solyc02g082510.1, Solyc06g073970.1, Solyc05g014690.1, Solyc09g075770.1, Solyc06g052090.1, Solyc11g071910.1, Solyc06g033800.1, Solyc09g009760.1, Solyc06g062880.1, Solyc10g084190.1, Solyc04g050760.2, Solyc01g110990.2, Solyc00g019620.1, Solyc03g119430.2, Solyc08g078280.1, Solyc11g013000.1, Solyc02g094810.1, Solyc02g085850.1, Solyc05g032630.1, Solyc09g074070.1, Solyc09g098200.2, Solyc04g014350.1, Solyc11g005580.1, Solyc08g061460.1,
Solyc04g008300.1, Solyc02g094820.1, Solyc07g065390.2, Solyc11g008070.1, Solyc05g014620.1, Solyc04g081350.2, Solyc03g095720.2, Solyc12g007060.1, Solyc11g006220.1, Solyc04g072140.2, Solyc08g065990.2, Solyc12g043100.1, Solyc04g007940.2, Solyc06g051660.1, Solyc12g088800.1, Solyc07g040940.2, Solyc09g042440.1, Solyc00g028560.1, Solyc10g085420.1, Solyc02g021440.2, Solyc00g008570.2, Solyc01g011230.2, Solyc10g006210.1, Solyc12g009820.1, Solyc00g027990.1,
Solyc04g024820.1, Solyc11g027780.1, Solyc00g028120.1, Solyc05g006550.2, Solyc10g050930.1, Solyc12g044930.1, Solyc00g010420.1, Solyc00g120820.1, Solyc03g119800.1, Solyc08g005500.2, Solyc02g071840.1, Solyc09g007950.1, Solyc11g071200.1, Solyc12g095870.1, Solyc03g063580.1, Solyc03g044910.1, Solyc08g036580.1, Solyc04g076930.1, Solyc05g052420.1, VPE5, Solyc02g078060.1, Solyc11g030490.1, Solyc00g007320.1, Solyc09g056370.1, Solyc01g105440.1,
Solyc12g019480.1, Solyc05g051840.1, Solyc12g095840.1, Solyc05g015970.1, Solyc06g024330.1, Solyc09g075670.1, Solyc00g014800.1, CTR4, Solyc05g021180.1, Solyc06g024250.1, Solyc12g009380.1, Solyc10g085440.1, Solyc11g073260.1, Solyc05g018330.1, Solyc02g086110.2, Solyc12g077540.1, Solyc08g044230.1, Solyc06g050180.1, Solyc00g042140.1, Solyc00g134830.1, Solyc00g012090.1, Solyc06g062680.1, Solyc00g114550.1, Solyc01g105520.2, Solyc08g065280.1,
Solyc04g080880.2, Solyc05g041730.1, Solyc12g088020.1, Solyc00g071580.1, Solyc10g005490.2, Solyc02g062020.2, Solyc02g069170.1, Solyc09g083320.1, Solyc03g111260.2, Solyc06g060780.2, Solyc02g005190.1, Solyc08g005190.2, Solyc07g045320.2, Solyc03g044550.1, Solyc06g075100.2, Solyc06g082390.2, Solyc10g084700.1, Solyc02g092780.1, Solyc03g119720.2, Solyc11g066280.1, Solyc05g018730.2, mMDH2, Solyc08g007300.1, Solyc08g013800.2, Solyc03g065310.1,
Solyc01g008170.2, Solyc08g022200.1, Solyc08g074330.1, Solyc10g050920.1, SNF4, Solyc07g042770.1, Solyc09g064870.2, Solyc10g039260.1, Solyc06g072990.1, Solyc11g020120.1, Solyc09g082330.1, Solyc00g025530.1, Solyc09g018660.1, Solyc05g015990.1, Solyc12g006190.1, Solyc11g013020.1, Solyc07g066380.2, Solyc12g010170.1, Solyc09g098350.2, Solyc02g078710.1, Solyc00g055940.1, Solyc00g110070.1, Solyc11g066400.1, Solyc01g056640.1, Solyc02g088330.2,
Solyc08g065210.1, Solyc02g092010.2, Solyc12g094690.1, Solyc09g060180.1, Solyc02g010680.1, Solyc05g054690.2, Solyc08g065960.1, Solyc04g076660.2, Solyc01g103290.2, Solyc08g078150.1, Solyc06g068320.2, Solyc00g074830.1, Solyc02g064810.1, Solyc00g055950.1, Solyc12g005260.1, Solyc06g065270.2, Solyc08g062980.1, Solyc02g084480.1, Solyc03g098390.1, Solyc02g093820.2, Solyc05g015630.2, Solyc12g049540.1, Solyc06g005000.2, Solyc12g009090.1, Solyc02g032870.2,
Solyc09g018370.2, Solyc00g025400.2, Solyc01g095400.2, Solyc11g009000.1, Solyc12g010240.1, Solyc05g050370.1, Solyc06g048450.2, Solyc00g012440.1, Solyc05g042180.1, Solyc06g009370.2, Solyc02g062160.1, FESOD, Solyc11g056610.1, Solyc08g081630.1, Solyc01g081000.2, Solyc06g008710.1, Solyc12g019080.1, Solyc12g056760.1, Solyc02g088540.2, Solyc12g026420.1, Solyc08g043150.1, Solyc00g031020.1, Solyc11g073080.1, Solyc04g064860.1, Solyc06g024290.1,
Solyc10g036760.1, Solyc05g054810.2, Solyc11g071370.1, Solyc01g087910.2, Solyc06g030580.2, Solyc09g061430.2, Solyc11g027700.1, Solyc11g022390.1, Solyc00g111370.1, Solyc08g007910.2, Solyc03g044080.2, Solyc08g062110.1, Solyc03g115130.2, TCP19, Solyc02g087600.2, Solyc02g063260.2, Solyc12g038400.1, Solyc01g059850.2, Solyc04g078060.1, Solyc09g064970.1, Solyc09g050010.1, Solyc09g011250.2, Solyc03g120420.2, PCL1, Solyc09g005010.2,
Solyc11g005290.1, Solyc04g082620.2, Solyc02g068940.1, Solyc02g077830.1, Solyc02g068970.1, Solyc10g055690.1, Solyc07g016190.1, Solyc01g098750.2, Solyc04g054470.2, Solyc05g052590.1, Solyc06g050360.2, Solyc00g090130.1, Solyc07g053520.1, Solyc01g110210.1, Solyc03g062710.2, Solyc01g008260.2, Solyc07g062050.2, Solyc06g042950.2, Solyc08g078630.2, Solyc11g056650.1, Solyc05g017800.1, Solyc03g083940.1, Solyc00g185850.1, Solyc00g049920.1, Solyc00g026860.1,
Solyc11g009090.1, Solyc11g028180.1, Solyc01g098850.2, Solyc00g092880.1, Solyc10g051090.1, Solyc02g061600.1, Solyc01g073850.1, Solyc01g007180.2, Solyc00g135060.1, Solyc01g081460.2, Solyc04g054830.2, Solyc05g043210.1, Solyc05g051000.2, Solyc00g025540.1, Solyc03g081220.1, Solyc04g026080.1, Solyc04g052920.1, Solyc11g012400.1, Solyc05g005180.2, Solyc04g047770.2, Solyc12g026470.1, Solyc04g072010.2, Solyc07g026830.1, Solyc09g005920.2, Solyc12g094540.1,
Solyc02g078890.1, Solyc12g014110.1, Solyc00g088210.1, Solyc11g008370.1, Solyc01g089980.2, Solyc09g055520.1, Solyc08g077640.1, Solyc08g068620.1, Solyc12g077380.1, ETR2, Solyc00g033880.1, Solyc06g051340.1, Solyc03g058820.1, Solyc09g011350.1, Solyc03g051790.2, Solyc12g016190.1, Solyc03g120180.1, Solyc00g050030.1, Solyc03g111470.1, Solyc03g033990.1, Solyc01g111410.2, Solyc09g097850.1, Solyc00g006470.1, Solyc11g071270.1, Solyc11g066100.1,
Solyc10g036610.1, Solyc01g020330.2, Solyc12g096430.1, Solyc05g015330.1, Solyc00g186050.1, Solyc10g084530.1, Solyc11g027790.1, Solyc04g078160.2, Solyc06g054670.1, Solyc00g127540.1, Solyc04g009470.2, Solyc06g030560.1, Solyc03g095200.1, Solyc01g016850.1, Solyc11g012290.1, Solyc07g017790.1, Solyc08g082550.1, Solyc02g069270.2, Solyc03g111460.1, Solyc11g011980.1, Solyc07g064300.2, Solyc12g038710.1, Solyc11g068680.1, Solyc01g067800.2, Solyc02g082020.2,
Solyc01g006910.2, Solyc08g006700.2, Solyc12g044850.1, Solyc02g081640.2, Solyc03g112120.1, Solyc08g029390.1, Solyc03g059010.2, Solyc02g080560.1, Solyc04g009580.2, Solyc03g043620.1, Solyc01g100450.1, Solyc08g047970.1, Solyc08g062040.1, Solyc02g085550.1, Solyc12g055830.1, Solyc08g082090.1, Solyc00g007090.2, Solyc06g066100.2, Solyc12g008990.1, Solyc00g028110.1, Solyc12g057150.1, Solyc00g009040.2, Solyc06g043110.1, Solyc09g030430.1, Solyc02g084590.2,
Solyc10g055270.1, Solyc03g113830.1, Solyc07g017260.2, Solyc09g047850.1, Solyc03g116970.1, Solyc01g105830.2, Solyc00g029060.1, Solyc10g055700.1, Solyc10g055320.1, Solyc11g022600.1, Solyc07g042780.1, Solyc01g089930.1, Solyc02g050300.1, Solyc12g089300.1, Solyc02g093830.2, Solyc06g063080.1, Solyc00g099570.1, Solyc09g083090.2, Solyc01g056910.1, Solyc06g076960.1, Solyc04g045490.1, Solyc12g038190.1, Solyc02g087190.1, Solyc05g055920.2, Solyc05g017910.1,
Solyc05g052260.2, Solyc00g090650.1, Solyc12g011470.1, Solyc06g073960.2, Solyc04g024810.1, Solyc07g041560.1, Solyc11g013410.1, Solyc08g067540.1, Solyc09g055510.1, Solyc12g014260.1, Solyc10g018310.1, Solyc02g077940.1, Solyc04g017660.1, Solyc05g013990.2, Solyc00g055960.1, Solyc07g049620.1, Solyc09g082150.1, Solyc05g054320.2, Solyc04g080000.1, Solyc00g028100.1, Solyc10g079190.1, Solyc10g007160.1, Solyc09g018470.1, Solyc10g078620.1, Solyc12g008910.1,
Solyc01g104610.1, Solyc01g016970.1, Solyc01g095710.2, Solyc11g017130.1, Solyc02g069120.2, Solyc11g070180.1, Solyc11g056240.1, Solyc04g074150.1, Solyc07g066210.2, Solyc12g011460.1, Solyc12g099310.1, Solyc08g080850.2, Solyc05g053580.1, Solyc08g013810.1, Solyc10g044960.1, Solyc07g049390.1, Solyc02g064590.1, Solyc05g050480.1, Solyc11g073220.1, Solyc05g014160.2, Solyc06g054290.1, Solyc12g015730.1, Solyc02g030080.2, Solyc12g094580.1, Solyc01g088450.2,
Solyc10g009120.1, Solyc00g126440.1, Solyc03g007180.1, Solyc00g025300.1, Solyc03g113920.2, Solyc08g048320.1, Solyc02g080950.1, Solyc09g055810.1, Solyc12g008440.1, Solyc00g050020.1, Solyc11g028250.1, Solyc01g008190.2, Solyc00g028530.1, Solyc08g044530.1, Solyc09g007540.2, Solyc08g077610.1, Solyc02g085860.2, Solyc12g017410.1, Solyc00g031720.1, Solyc11g019900.1, Solyc10g080320.1, ERF-A2, Solyc10g078640.1, Solyc10g045600.1, Solyc01g010540.2,
Solyc09g042340.1, Solyc06g060380.2, Solyc06g075900.1, Solyc05g025690.1, Solyc07g065270.1, Solyc06g074890.1, Solyc00g035010.1, Solyc00g088200.1, Solyc00g025510.1, Solyc00g028090.1, Solyc06g072040.1, Solyc04g050580.1, Solyc04g071440.2, Solyc10g084740.1, Solyc12g007180.1, Solyc07g021300.1, Solyc05g042070.2, Solyc08g076080.2, Solyc11g044520.1, Solyc03g013250.2, Solyc08g014600.2, Solyc09g072940.1, Solyc04g009720.1, Solyc11g064800.1, Solyc11g030420.1,
Solyc05g050590.2, Solyc04g052930.1, Solyc00g013160.1, Solyc02g064610.2, Solyc03g032010.2, Solyc03g053050.1, Solyc11g066620.1, Solyc03g063520.1, Solyc11g013400.1, Solyc08g081740.2, Solyc03g082340.1, OFP19, Solyc06g065160.1, Solyc03g098250.2, Solyc03g104820.1, Solyc10g012000.1, Solyc11g028190.1, Solyc06g084060.2, G, Solyc04g045580.2, Solyc11g008280.1, Solyc08g066550.2, Solyc04g076920.2, Solyc10g050670.1, Solyc00g005480.1,
Solyc12g027750.1, Solyc03g065240.1, Solyc02g084270.1, Solyc01g105820.2, Solyc01g066630.1, Solyc04g008680.2, Solyc01g098540.2, Solyc10g081930.1

Regulon: Solyc06g082430.1 targets
